Pathway: Integrated stress response (ISR) signaling pathway - Acipenser ruthenus (sterlet)
KEGG pathway arut04156
Organism: Acipenser ruthenus (sterlet) (Eukaryotes > Animals > Fishes > other Actinopterygii)
The steps and any description are KEGG's general ones. This genome's genes are matched to them by orthology.
Class: Cellular Processes > Cell growth and death

## Genes
* 117421495: eukaryotic translation initiation factor 2 subunit 1 [K03237]
* 117422066: eukaryotic translation initiation factor 2 subunit 1 [K03237]
* 117408896: eukaryotic translation initiation factor 2 subunit 2-like [K03238]
* 117428140: eukaryotic translation initiation factor 2 subunit 2-like [K03238]
* 117426453: translation initiation factor eIF-2B subunit alpha-like [K03239]
* eif2b5 (117423095): translation initiation factor eIF-2B subunit epsilon [K03240]
* eif2b3 (117400597): translation initiation factor eIF-2B subunit gamma [K03241]
* 117416727: translation initiation factor eIF-2B subunit gamma [K03241]
* 117421798: translation initiation factor eIF-2B subunit beta [K03754]
* 117413068: stress-70 protein, mitochondrial [K04043]
* 117431299: stress-70 protein, mitochondrial-like [K04043]
* 117413826: 60 kDa heat shock protein, mitochondrial-like [K04077; EC 5.6.1.7]
* 117426226: 60 kDa heat shock protein, mitochondrial [K04077; EC 5.6.1.7]
* 117402836: heat shock protein HSP 90-beta [K04079]
* 117407460: LOW QUALITY PROTEIN: heat shock protein HSP 90-alpha 1 [K04079]
* hsp90ab1 (117411036): heat shock protein HSP 90-beta [K04079]
* 117422594: heat shock protein HSP 90-alpha isoform X1 [K04079]
* 117962437: heat shock protein HSP 90-alpha [K04079]
* 117401063: DNA damage-inducible transcript 3 protein isoform X1 [K04452]
* 117966972: DNA damage-inducible transcript 3 protein-like isoform X1 [K04452]
* 117966494: tumor necrosis factor receptor superfamily member 10B-like [K04722]
* 117398175: serine/threonine-protein phosphatase alpha-2 isoform-like [K06269; EC 3.1.3.16]
* 117398682: LOW QUALITY PROTEIN: serine/threonine-protein phosphatase PP1-beta catalytic subunit-like [K06269; EC 3.1.3.16]
* 117399080: serine/threonine-protein phosphatase alpha-2 isoform-like [K06269; EC 3.1.3.16]
* ppp1cb (117402423): serine/threonine-protein phosphatase PP1-beta catalytic subunit [K06269; EC 3.1.3.16]
* 117411374: serine/threonine-protein phosphatase PP1-beta catalytic subunit-like [K06269; EC 3.1.3.16]
* 117427798: serine/threonine-protein phosphatase PP1-gamma catalytic subunit A [K06269; EC 3.1.3.16]
* 117962567: serine/threonine-protein phosphatase alpha-2 isoform-like [K06269; EC 3.1.3.16]
* 117962672: LOW QUALITY PROTEIN: serine/threonine-protein phosphatase PP1-beta catalytic subunit-like [K06269; EC 3.1.3.16]
* 117973371: serine/threonine-protein phosphatase PP1-gamma catalytic subunit A [K06269; EC 3.1.3.16]
* 117425566: LOW QUALITY PROTEIN: serine/threonine-protein kinase mTOR [K07203; EC 2.7.11.1]
* 117432299: LOW QUALITY PROTEIN: serine/threonine-protein kinase mTOR-like [K07203; EC 2.7.11.1]
* 117423503: regulatory-associated protein of mTOR-like isoform X1 [K07204]
* 117424605: regulatory-associated protein of mTOR isoform X1 [K07204]
* chac2 (117402542): putative glutathione-specific gamma-glutamylcyclotransferase 2 [K07232; EC 4.3.2.7]
* 117410968: glutathione-specific gamma-glutamylcyclotransferase 2-like [K07232; EC 4.3.2.7]
* 117422127: glutathione-specific gamma-glutamylcyclotransferase 1-like [K07232; EC 4.3.2.7]
* 117424241: glutathione-specific gamma-glutamylcyclotransferase 1-like [K07232; EC 4.3.2.7]
* mlst8 (117418379): target of rapamycin complex subunit lst8 isoform X1 [K08266]
* 117431694: target of rapamycin complex subunit lst8-like isoform X1 [K08266]
* 117404452: gamma-aminobutyric acid receptor-associated protein [K08341]
* 117424537: gamma-aminobutyric acid receptor-associated protein-like 1 [K08341]
* 117424538: gamma-aminobutyric acid receptor-associated protein-like [K08341]
* gabarapl2 (117424803): gamma-aminobutyric acid receptor-associated protein-like 2 [K08341]
* 117425284: gamma-aminobutyric acid receptor-associated protein-like 1 [K08341]
* 117425285: gamma-aminobutyric acid receptor-associated protein-like [K08341]
* 117425659: gamma-aminobutyric acid receptor-associated protein-like 2 [K08341]
* 117970980: gamma-aminobutyric acid receptor-associated protein-like [K08341]
* 117401505: lon protease homolog, mitochondrial [K08675; EC 3.4.21.53]
* 117966259: lon protease homolog, mitochondrial-like [K08675; EC 3.4.21.53]
* eif2ak3 (117408518): eukaryotic translation initiation factor 2-alpha kinase 3 [K08860; EC 2.7.11.1]
* 117421266: eukaryotic translation initiation factor 2-alpha kinase 3-like isoform X1 [K08860; EC 2.7.11.1]
* hspa5 (117422255): endoplasmic reticulum chaperone BiP [K09490; EC 5.6.1.10]
* pmaip1 (117403657): phorbol-12-myristate-13-acetate-induced protein 1 [K10131]
* telo2 (117417920): LOW QUALITY PROTEIN: telomere length regulation protein TEL2 homolog [K11137]
* 117421660: uncharacterized protein LOC117421660 [K16184]
* 117966751: uncharacterized protein LOC117966751 [K16184]
* 117418108: LOW QUALITY PROTEIN: eukaryotic translation initiation factor 2-alpha kinase 1-like [K16194; EC 2.7.11.1]
* eif2ak1 (117431193): eukaryotic translation initiation factor 2-alpha kinase 1 isoform X1 [K16194; EC 2.7.11.1]
* 117399704: interferon-induced, double-stranded RNA-activated protein kinase-like isoform X1 [K16195; EC 2.7.11.1]
* 117403092: interferon-induced, double-stranded RNA-activated protein kinase-like isoform X1 [K16195; EC 2.7.11.1]
* eif2ak2 (117410404): interferon-induced, double-stranded RNA-activated protein kinase [K16195; EC 2.7.11.1]
* 117422162: LOW QUALITY PROTEIN: eIF-2-alpha kinase GCN2 [K16196; EC 2.7.11.1]
* 117974001: LOW QUALITY PROTEIN: eIF-2-alpha kinase GCN2-like [K16196; EC 2.7.11.1]
* 117421300: protein phosphatase 1 regulatory subunit 15B-like [K17558]
* 117421301: protein phosphatase 1 regulatory subunit 15B-like [K17558]
* 117432178: uncharacterized protein LOC117432178 [K17558]
* 117434044: uncharacterized protein LOC117434044 [K17558]
* 117434815: protein phosphatase 1 regulatory subunit 15B-like [K17558]
* 117966037: uncharacterized protein LOC117966037 [K17558]
* 117434483: tribbles homolog 3-like [K19518]
* 117964509: tribbles homolog 3-like [K19518]
* grb10b (117400277): growth factor receptor-bound protein 10-like isoform X1 [K20064]
* 117435483: growth factor receptor-bound protein 10-like isoform X1 [K20064]
* 117394830: DEP domain-containing mTOR-interacting protein-like [K20402]
* 117400507: DEP domain-containing mTOR-interacting protein-like [K20402]
* 117418064: DEP domain-containing mTOR-interacting protein-like [K20402]
* 117429460: DEP domain-containing mTOR-interacting protein-like [K20402]
* 117423330: TELO2-interacting protein 1 homolog [K20403]
* 117432516: LOW QUALITY PROTEIN: TELO2-interacting protein 1 homolog [K20403]
* 117426336: coiled-coil-helix-coiled-coil-helix domain-containing protein 10, mitochondrial [K22759]
* 117427994: coiled-coil-helix-coiled-coil-helix domain-containing protein 10, mitochondrial-like [K22759]
* 117416684: metalloendopeptidase OMA1, mitochondrial [K23010; EC 3.4.24.-]
